# Phosphatidylinositol signaling system - Suncus etruscus (white-toothed pygmy shrew)
KEGG pathway setr04070
Organism: Suncus etruscus (white-toothed pygmy shrew) (Eukaryotes > Animals > Mammals > Eulipotyphla)
The steps and any description are KEGG's general ones. This genome's genes are matched to them by orthology.
Class: Environmental Information Processing > Signal transduction

Reactions:
* 1D-myo-Inositol 3-phosphate => myo-Inositol. 1D-myo-Inositol 3-phosphate + H2O <=> myo-Inositol + Orthophosphate (R01187, EC 3.1.3.25). Catalysed by myo-inositol-1(or 4)-monophosphatase: IMPA2 (126003776), 126005828, IMPA1 (126020547).
* myo-Inositol + CDP-diacylglycerol => 1-Phosphatidyl-D-myo-inositol. CDP-diacylglycerol + myo-Inositol <=> CMP + 1-Phosphatidyl-D-myo-inositol (R01802, EC 2.7.8.11). Catalysed by CDP-diacylglycerol--inositol 3-phosphatidyltransferase: CDIPT (126030944).
* 1-Phosphatidyl-D-myo-inositol => 1,2-Diacyl-sn-glycerol + Inositol 1-phosphate. 1-Phosphatidyl-D-myo-inositol + H2O <=> Inositol 1-phosphate + 1,2-Diacyl-sn-glycerol (R03332, EC 3.1.4.11). Catalysed by phosphatidylinositol phospholipase C, gamma-1: PLCG1 (126017276); phosphatidylinositol phospholipase C, delta: PLCD1 (125998170), PLCD4 (126000864), PLCD3 (126000994); phosphatidylinositol phospholipase C, beta: PLCB1 (126017277), PLCB3 (126017588), PLCB4 (126018105), PLCB2 (126024570); phosphatidylinositol phospholipase C, gamma-2: PLCG2 (126027269); phosphatidylinositol phospholipase C, epsilon: PLCE1 (126033783); phosphatidylinositol phospholipase C, zeta: PLCZ1 (126022028).
* Inositol 1-phosphate => myo-Inositol. Inositol 1-phosphate + H2O <=> myo-Inositol + Orthophosphate (R01185, EC 3.1.3.25). Catalysed by myo-inositol-1(or 4)-monophosphatase: IMPA2, 126005828, IMPA1.
* 1,2-Diacyl-sn-glycerol => Phosphatidate. ATP + 1,2-Diacyl-sn-glycerol <=> ADP + Phosphatidate (R02240, EC 2.7.1.107). Catalysed by diacylglycerol kinase (ATP): DGKD (126002110), DGKE (126006314), DGKI (126010882), DGKG (126012045), DGKH (126016314), DGKZ (126017592), DGKA (126022967), DGKB (126025982), DGKQ (126032017).
* Phosphatidate => CDP-diacylglycerol. CTP + Phosphatidate <=> Diphosphate + CDP-diacylglycerol (R01799, EC 2.7.7.41). Catalysed by phosphatidate cytidylyltransferase: CDS2 (126017361), CDS1 (126032208).
* 1-Phosphatidyl-D-myo-inositol => 1-Phosphatidyl-1D-myo-inositol 4-phosphate. ATP + 1-Phosphatidyl-D-myo-inositol <=> ADP + 1-Phosphatidyl-1D-myo-inositol 4-phosphate (R03361, EC 2.7.1.67). Catalysed by phosphatidylinositol 4-kinase A: PI4KA (126033650); phosphatidylinositol 4-kinase type 2: PI4K2B (126032573), PI4K2A (126033849); phosphatidylinositol 4-kinase B: PI4KB (125997470).
* 1-Phosphatidyl-1D-myo-inositol 4-phosphate => 1-Phosphatidyl-D-myo-inositol 4,5-bisphosphate. ATP + 1-Phosphatidyl-1D-myo-inositol 4-phosphate <=> ADP + 1-Phosphatidyl-D-myo-inositol 4,5-bisphosphate (R03469, EC 2.7.1.68). Catalysed by 1-phosphatidylinositol-4-phosphate 5-kinase: 125997479, PIP5K1B (126004531), PIP5K1C (126030397).
* 1-Phosphatidyl-D-myo-inositol 4,5-bisphosphate => D-myo-Inositol 1,4,5-trisphosphate + 1,2-Diacyl-sn-glycerol. 1-Phosphatidyl-D-myo-inositol 4,5-bisphosphate + H2O <=> D-myo-Inositol 1,4,5-trisphosphate + 1,2-Diacyl-sn-glycerol (R03435, EC 3.1.4.11). Catalysed by phosphatidylinositol phospholipase C, gamma-1: PLCG1; phosphatidylinositol phospholipase C, delta: PLCD1, PLCD4, PLCD3; phosphatidylinositol phospholipase C, beta: PLCB1, PLCB3, PLCB4, PLCB2; phosphatidylinositol phospholipase C, gamma-2: PLCG2; phosphatidylinositol phospholipase C, epsilon: PLCE1; phosphatidylinositol phospholipase C, zeta: PLCZ1.
* D-myo-Inositol 1,4,5-trisphosphate => 1D-myo-Inositol 1,4-bisphosphate. D-myo-Inositol 1,4,5-trisphosphate + H2O <=> 1D-myo-Inositol 1,4-bisphosphate + Orthophosphate (R03394, EC 3.1.3.56). Catalysed by inositol polyphosphate 5-phosphatase INPP5A: INPP5A (126033645).
* 1D-myo-Inositol 1,4-bisphosphate => myo-Inositol 4-phosphate. 1D-myo-Inositol 1,3,4-trisphosphate + H2O <=> D-myo-Inositol 3,4-bisphosphate + Orthophosphate (R03427, EC 3.1.3.57). Catalysed by inositol polyphosphate 1-phosphatase: INPP1 (126008949), 126025706.
* myo-Inositol 4-phosphate => myo-Inositol. myo-Inositol 4-phosphate + H2O <=> myo-Inositol + Orthophosphate (R01186, EC 3.1.3.25). Catalysed by myo-inositol-1(or 4)-monophosphatase: IMPA2, 126005828, IMPA1.
* D-myo-Inositol 1,4,5-trisphosphate => 1D-myo-Inositol 1,3,4,5-tetrakisphosphate. ATP + D-myo-Inositol 1,4,5-trisphosphate <=> ADP + 1D-myo-Inositol 1,3,4,5-tetrakisphosphate (R03433, EC 2.7.1.127). Catalysed by 1D-myo-inositol-triphosphate 3-kinase: ITPKB (126013368), ITPKA (126020235), ITPKC (126028539).
* 1D-myo-Inositol 1,3,4,5-tetrakisphosphate => 1D-myo-Inositol 1,3,4-trisphosphate. 1D-myo-Inositol 1,3,4,5-tetrakisphosphate + H2O <=> 1D-myo-Inositol 1,3,4-trisphosphate + Orthophosphate (R03430, EC 3.1.3.56). Catalysed by inositol polyphosphate 5-phosphatase INPP5A: INPP5A.
* 1D-myo-Inositol 1,3,4-trisphosphate => D-myo-Inositol 3,4-bisphosphate. 1D-myo-Inositol 1,4-bisphosphate + H2O <=> myo-Inositol 4-phosphate + Orthophosphate (R03393, EC 3.1.3.57). Catalysed by inositol polyphosphate 1-phosphatase: INPP1, 126025706.
* 1D-myo-Inositol 1,3,4-trisphosphate => 1D-myo-Inositol 1,3,4,6-tetrakisphosphate. ATP + 1D-myo-Inositol 1,3,4-trisphosphate <=> ADP + 1D-myo-Inositol 1,3,4,6-tetrakisphosphate (R03429, EC 2.7.1.159). Catalysed by inositol-1,3,4-trisphosphate 5/6-kinase / inositol-tetrakisphosphate 1-kinase: ITPK1 (126003578).
* 1D-myo-Inositol 1,3,4,6-tetrakisphosphate => 1D-myo-Inositol 1,3,4,5,6-pentakisphosphate. ATP + 1D-myo-Inositol 1,3,4,6-tetrakisphosphate <=> ADP + 1D-myo-Inositol 1,3,4,5,6-pentakisphosphate (R03478, EC 2.7.1.140). Catalysed by inositol-polyphosphate multikinase: IPMK (125995014).
* 1D-myo-Inositol 1,3,4,5,6-pentakisphosphate => Phytic acid. Phytic acid + ADP <=> 1D-myo-Inositol 1,3,4,5,6-pentakisphosphate + ATP (R05202, EC 2.7.1.158). Catalysed by inositol-pentakisphosphate 2-kinase: IPPK (126003733).
* Phytic acid => 1-Diphosinositol pentakisphosphate. ATP + Phytic acid <=> ADP + 1-Diphosinositol pentakisphosphate (R05799, EC 2.7.4.24). Catalysed by inositol-hexakisphosphate/diphosphoinositol-pentakisphosphate 1-kinase: PPIP5K2 (126001922), PPIP5K1 (126020875).
* 1-Diphosinositol pentakisphosphate => 1D-myo-Inositol 1,5-bis(diphosphate) 2,3,4,6-tetrakisphosphate. ATP + 1-Diphosinositol pentakisphosphate <=> ADP + 1D-myo-Inositol 1,5-bis(diphosphate) 2,3,4,6-tetrakisphosphate (R10548, EC 2.7.4.21). Catalysed by inositol-hexakisphosphate 5-kinase: IP6K3 (125996321), IP6K1 (126014059), IP6K2 (126014060).
* Phytic acid => 5-PP-InsP5. ATP + Phytic acid <=> ADP + 5-PP-InsP5 (R09087, EC 2.7.4.21). Catalysed by inositol-hexakisphosphate 5-kinase: IP6K3, IP6K1, IP6K2.
* 5-PP-InsP5 => 1D-myo-Inositol 1,5-bis(diphosphate) 2,3,4,6-tetrakisphosphate. ATP + 5-PP-InsP5 <=> ADP + 1D-myo-Inositol 1,5-bis(diphosphate) 2,3,4,6-tetrakisphosphate (R08964, EC 2.7.4.24). Catalysed by inositol-hexakisphosphate/diphosphoinositol-pentakisphosphate 1-kinase: PPIP5K2, PPIP5K1.
* 1D-myo-Inositol 1,3,4-trisphosphate => D-myo-Inositol 1,3-bisphosphate. 1D-myo-Inositol 1,3,4-trisphosphate + H2O <=> D-myo-Inositol 1,3-bisphosphate + Orthophosphate (R10950, EC 3.1.3.66). Catalysed by inositol polyphosphate-4-phosphatase: INPP4B (126003690), INPP4A (126024372).
* D-myo-Inositol 1,3-bisphosphate => Inositol 1-phosphate. D-myo-Inositol 1,3-bisphosphate + H2O <=> Inositol 1-phosphate + Orthophosphate (R03330, EC 3.1.3.64). Catalysed by myotubularin: MTM1 (125999486).
* 1D-myo-Inositol 1,3,4,5-tetrakisphosphate => 1D-myo-Inositol 1,3,4,5,6-pentakisphosphate. ATP + 1D-myo-Inositol 1,3,4,5-tetrakisphosphate <=> ADP + 1D-myo-Inositol 1,3,4,5,6-pentakisphosphate (R10953, EC 2.7.1.151). Catalysed by inositol-polyphosphate multikinase: IPMK.
* D-myo-Inositol 1,4,5-trisphosphate => 1D-myo-Inositol 1,4,5,6-tetrakisphosphate. ATP + D-myo-Inositol 1,4,5-trisphosphate <=> ADP + 1D-myo-Inositol 1,4,5,6-tetrakisphosphate (R05800, EC 2.7.1.151). Catalysed by inositol-polyphosphate multikinase: IPMK.
* 1D-myo-Inositol 1,4,5,6-tetrakisphosphate => 1D-myo-Inositol 1,3,4,5,6-pentakisphosphate. ATP + 1D-myo-Inositol 1,4,5,6-tetrakisphosphate <=> ADP + 1D-myo-Inositol 1,3,4,5,6-pentakisphosphate (R05801, EC 2.7.1.151). Catalysed by inositol-polyphosphate multikinase: IPMK.
* 1-Phosphatidyl-D-myo-inositol 4,5-bisphosphate => 1-Phosphatidyl-1D-myo-inositol 4-phosphate. 1-Phosphatidyl-D-myo-inositol 4,5-bisphosphate + H2O <=> 1-Phosphatidyl-1D-myo-inositol 4-phosphate + Orthophosphate (R04404, EC 3.1.3.36). Catalysed by inositol polyphosphate 5-phosphatase INPP5B/F: OCRL (125998618), INPP5B (126011025); inositol polyphosphate 5-phosphatase INPP5E: INPP5E (126009245); synaptojanin: SYNJ2 (125996376), SYNJ1 (126026034).
* 1-Phosphatidyl-1D-myo-inositol 4-phosphate => 1-Phosphatidyl-1D-myo-inositol 3,4-bisphosphate. ATP + 1-Phosphatidyl-1D-myo-inositol 4-phosphate <=> ADP + 1-Phosphatidyl-1D-myo-inositol 3,4-bisphosphate (R05795, EC 2.7.1.154). Catalysed by phosphatidylinositol-4-phosphate 3-kinase: PIK3C2B (126004164), PIK3C2A (126018885), PIK3C2G (126022029); phosphoinositide-3-kinase regulatory subunit alpha/beta/delta: PIK3R1 (126001552), PIK3R3 (126011086), PIK3R2 (126030200).
* 1-Phosphatidyl-1D-myo-inositol 3,4-bisphosphate => 1-Phosphatidyl-1D-myo-inositol 3-phosphate. D-myo-Inositol 3,4-bisphosphate + H2O <=> 1D-myo-Inositol 3-phosphate + Orthophosphate (R04372, EC 3.1.3.66). Catalysed by inositol polyphosphate-4-phosphatase: INPP4B, INPP4A.
* 1-Phosphatidyl-1D-myo-inositol 3-phosphate => 1-Phosphatidyl-D-myo-inositol. 1-Phosphatidyl-1D-myo-inositol 3-phosphate + H2O <=> 1-Phosphatidyl-D-myo-inositol + Orthophosphate (R03363, EC 3.1.3.64, 3.1.3.67). Catalysed by myotubularin: MTM1; phosphatidylinositol-3,4,5-trisphosphate 3-phosphatase and dual-specificity protein phosphatase PTEN: PTEN (125995101).
* 1-Phosphatidyl-D-myo-inositol => 1-Phosphatidyl-1D-myo-inositol 3-phosphate. ATP + 1-Phosphatidyl-D-myo-inositol <=> ADP + 1-Phosphatidyl-1D-myo-inositol 3-phosphate (R03362, EC 2.7.1.137, 2.7.1.154). Catalysed by phosphatidylinositol 3-kinase: 126001931, 126004512; phosphatidylinositol-4-phosphate 3-kinase: PIK3C2B, PIK3C2A, PIK3C2G; phosphoinositide-3-kinase regulatory subunit alpha/beta/delta: PIK3R1, PIK3R3, PIK3R2.
* 1-Phosphatidyl-1D-myo-inositol 3-phosphate => 1-Phosphatidyl-1D-myo-inositol 3,5-bisphosphate. ATP + 1-Phosphatidyl-1D-myo-inositol 3-phosphate <=> ADP + 1-Phosphatidyl-1D-myo-inositol 3,5-bisphosphate (R05802, EC 2.7.1.150). Catalysed by 1-phosphatidylinositol-3-phosphate 5-kinase: PIKFYVE (126020932).
* 1-Phosphatidyl-1D-myo-inositol 3,5-bisphosphate => 1-Phosphatidyl-1D-myo-inositol 5-phosphate. 1-Phosphatidyl-1D-myo-inositol 3,5-bisphosphate + H2O <=> 1-Phosphatidyl-1D-myo-inositol 5-phosphate + Orthophosphate (R10928, EC 3.1.3.95). Catalysed by myotubularin: MTM1; myotubularin-related protein 1/2: MTMR1 (125999431), MTMR2 (126016037); myotubularin-related protein 3/4: MTMR4 (126005968), MTMR3 (126030552); myotubularin-related protein 6/7/8: MTMR7 (126006822), MTMR6 (126015757); myotubularin-related protein 14: MTMR14 (125998046).
* 1-Phosphatidyl-1D-myo-inositol 5-phosphate => 1-Phosphatidyl-D-myo-inositol 4,5-bisphosphate. ATP + 1-Phosphatidyl-1D-myo-inositol 5-phosphate <=> ADP + 1-Phosphatidyl-D-myo-inositol 4,5-bisphosphate (R05803, EC 2.7.1.149). Catalysed by 1-phosphatidylinositol-5-phosphate 4-kinase: PIP4K2A (126014479), PIP4K2B (126018024), PIP4K2C (126022228).
* 1-Phosphatidyl-D-myo-inositol 4,5-bisphosphate => Phosphatidylinositol-3,4,5-trisphosphate. ATP + 1-Phosphatidyl-D-myo-inositol 4,5-bisphosphate <=> ADP + Phosphatidylinositol-3,4,5-trisphosphate (R04545, EC 2.7.1.153). Catalysed by phosphatidylinositol-4,5-bisphosphate 3-kinase catalytic subunit alpha/beta/delta: PIK3CD (126011501), PIK3CB (126012035), PIK3CA (126012036); phosphoinositide-3-kinase regulatory subunit alpha/beta/delta: PIK3R1, PIK3R3, PIK3R2.
* Phosphatidylinositol-3,4,5-trisphosphate => 1-Phosphatidyl-D-myo-inositol 4,5-bisphosphate. Phosphatidylinositol-3,4,5-trisphosphate + H2O <=> 1-Phosphatidyl-D-myo-inositol 4,5-bisphosphate + Orthophosphate (R04513, EC 3.1.3.67). Catalysed by phosphatidylinositol-3,4,5-trisphosphate 3-phosphatase and dual-specificity protein phosphatase PTEN: PTEN.
* 1-Phosphatidyl-D-myo-inositol 4,5-bisphosphate => 1-Phosphatidyl-1D-myo-inositol 5-phosphate. 1-Phosphatidyl-D-myo-inositol 4,5-bisphosphate + H2O <=> 1-Phosphatidyl-1D-myo-inositol 5-phosphate + Orthophosphate (R08981, EC 3.1.3.78). Catalysed by phosphatidylinositol-4,5-bisphosphate 4-phosphatase: PIP4P1 (126001413), PIP4P2 (126020630).
* Phosphatidylinositol-3,4,5-trisphosphate => 1-Phosphatidyl-1D-myo-inositol 3,4-bisphosphate. Phosphatidylinositol-3,4,5-trisphosphate + H2O <=> 1-Phosphatidyl-1D-myo-inositol 3,4-bisphosphate + Orthophosphate (R09827, EC 3.1.3.36, 3.1.3.86). Catalysed by inositol polyphosphate 5-phosphatase INPP5B/F: OCRL, INPP5B; phosphatidylinositol-3,4,5-trisphosphate 5-phosphatase 1: INPP5D (126002111); phosphatidylinositol-3,4,5-trisphosphate 5-phosphatase 2: INPPL1 (126018129); inositol polyphosphate 5-phosphatase INPP5E: INPP5E; synaptojanin: SYNJ2, SYNJ1.
* 1-Phosphatidyl-1D-myo-inositol 3,4-bisphosphate => 1-Phosphatidyl-1D-myo-inositol 4-phosphate. 1-Phosphatidyl-1D-myo-inositol 3,4-bisphosphate + H2O <=> 1-Phosphatidyl-1D-myo-inositol 4-phosphate + Orthophosphate (R06875, EC 3.1.3.64). Catalysed by myotubularin: MTM1.
* 1-Phosphatidyl-1D-myo-inositol 4-phosphate => 1,2-Diacyl-sn-glycerol + 1D-myo-Inositol 1,4-bisphosphate. 1-Phosphatidyl-1D-myo-inositol 4-phosphate + H2O <=> 1D-myo-Inositol 1,4-bisphosphate + 1,2-Diacyl-sn-glycerol (R10952, EC 3.1.4.11). Catalysed by phosphatidylinositol phospholipase C, gamma-1: PLCG1; phosphatidylinositol phospholipase C, delta: PLCD1, PLCD4, PLCD3; phosphatidylinositol phospholipase C, beta: PLCB1, PLCB3, PLCB4, PLCB2; phosphatidylinositol phospholipase C, gamma-2: PLCG2; phosphatidylinositol phospholipase C, epsilon: PLCE1; phosphatidylinositol phospholipase C, zeta: PLCZ1.
* 1-Phosphatidyl-1D-myo-inositol 4-phosphate => 1-Phosphatidyl-D-myo-inositol. 1-Phosphatidyl-1D-myo-inositol 4-phosphate + H2O <=> 1-Phosphatidyl-D-myo-inositol + Orthophosphate (R11680, EC 3.1.3.-). Catalysed by phosphatidylinositol 4-phosphatase: SACM1L (126014040); phosphatidylinositol 4-phosphatase: INPP5F (125994883).
* 1-Phosphatidyl-D-myo-inositol => 1-Phosphatidyl-1D-myo-inositol 5-phosphate. ATP + 1-Phosphatidyl-D-myo-inositol <=> ADP + 1-Phosphatidyl-1D-myo-inositol 5-phosphate (R10951, EC 2.7.1.150). Catalysed by 1-phosphatidylinositol-3-phosphate 5-kinase: PIKFYVE.

Other genes on the map:
* ITPR3 (125996360): inositol 1,4,5-trisphosphate receptor type 3 [K04960]
* ITPR1 (125998103): inositol 1,4,5-trisphosphate receptor type 1 isoform X1 [K04958]
* 126001307: calmodulin-1-like [K02183]
* CALM1 (126003621): calmodulin-1 [K02183]
* 126013297: calmodulin-like protein 3 [K02183]
* 126013298: calmodulin-4-like [K02183]
* CALML4 (126015982): calmodulin-like protein 4 [K02183]
* PRKCA (126017297): protein kinase C alpha type [K02677; EC 2.7.11.13]
* BPNT2 (126020449): Golgi-resident adenosine 3',5'-bisphosphate 3'-phosphatase [K15759; EC 3.1.3.7]
* ITPR2 (126022840): LOW QUALITY PROTEIN: inositol 1,4,5-trisphosphate receptor type 2 [K04959]
* CALM2 (126023953): calmodulin-2 [K02183]
* PRKCG (126027978): protein kinase C gamma type [K19663; EC 2.7.11.13]
* CALM3 (126028268): calmodulin-3 [K02183]
* PRKCB (126030861): protein kinase C beta type isoform X1 [K19662; EC 2.7.11.13]
* 126031280: calmodulin-1-like [K02183]

Compounds on the reference map, across all species:
Calcium cation; myo-Inositol; CDP-diacylglycerol; Phosphatidate; 1,2-Diacyl-sn-glycerol; Inositol 1-phosphate; 1-Phosphatidyl-D-myo-inositol; Phytic acid; 1D-myo-Inositol 1,4-bisphosphate; 1D-myo-Inositol 1,3,4-trisphosphate; D-myo-Inositol 1,4,5-trisphosphate; 1D-myo-Inositol 1,3,4,5-tetrakisphosphate; 1-Phosphatidyl-1D-myo-inositol 4-phosphate; 1D-myo-Inositol 1,3,4,5,6-pentakisphosphate; myo-Inositol 4-phosphate; 1D-myo-Inositol 3-phosphate; D-myo-Inositol 1,3-bisphosphate; D-myo-Inositol 3,4-bisphosphate; 1D-myo-Inositol 1,3,4,6-tetrakisphosphate; 1-Phosphatidyl-1D-myo-inositol 3-phosphate; 1-Phosphatidyl-D-myo-inositol 4,5-bisphosphate; Phosphatidylinositol-3,4,5-trisphosphate; 1-Diphosinositol pentakisphosphate; 5-PP-InsP5; 1-Phosphatidyl-1D-myo-inositol 3,4-bisphosphate; 1D-myo-Inositol 1,4,5,6-tetrakisphosphate; 1-Phosphatidyl-1D-myo-inositol 3,5-bisphosphate; 1-Phosphatidyl-1D-myo-inositol 5-phosphate; 1D-myo-Inositol 1,5-bis(diphosphate) 2,3,4,6-tetrakisphosphate

Related pathways:
* Calcium signaling pathway; Endocytosis; PI3K-Akt signaling pathway; Focal adhesion
